Heparan sulfate biosynthesis in Notechis scutatus

Class: Glycan metabolism. Proteins placed by automatic annotation (unreviewed entries).

Member: [heparan sulfate]-glucosamine N-sulfotransferase (EC 2.8.2.8). Genes: NDST1 (A0A6J1VFA4)
  alpha-D-glucosaminyl-[heparan sulfate](n) + 3'-phosphoadenylyl sulfate = N-sulfo-alpha-D-glucosaminyl-[heparan sulfate](n) + adenosine 3',5'-bisphosphate + 2 H(+) [RHEA:21980]
Member: protein xylosyltransferase (EC 2.4.2.26). Genes: XYLT2 (A0A6J1TXM5), XYLT1 (A0A6J1VC63), LOC113429272 (A0A6J1W5A4)
  L-seryl-[protein] + UDP-alpha-D-xylose = 3-O-(beta-D-xylosyl)-L-seryl-[protein] + UDP + H(+) [RHEA:50192]
Other members. Genes: LOC113417978 (A0A6J1UN66), NDST2 (A0A6J1UNI2)
